Organism: Acinetobacter bohemicus. Proteins placed by automatic annotation (unreviewed entries).

Member: molybdopterin synthase (EC 2.8.1.12). Genes: SAMN05444586_100124 (A0A1I6NPS0)
  2 [molybdopterin-synthase sulfur-carrier protein]-C-terminal-Gly-aminoethanethioate + cyclic pyranopterin phosphate + H2O = molybdopterin + 2 [molybdopterin-synthase sulfur-carrier protein]-C-terminal Gly-Gly + 2 H(+) [RHEA:26333]
Member: molybdopterin molybdotransferase (EC 2.10.1.1). Genes: SAMN05444586_100122 (A0A1I6NPN1)
  adenylyl-molybdopterin + molybdate = Mo-molybdopterin + AMP + H(+) [RHEA:35047]
Member: GTP 3',8-cyclase (EC 4.1.99.22). Genes: moaA (SAMN05444586_100126, A0A1I6NPX1)
  GTP + AH2 + S-adenosyl-L-methionine = (8S)-3',8-cyclo-7,8-dihydroguanosine 5'-triphosphate + 5'-deoxyadenosine + L-methionine + A + H(+) [RHEA:49576]
Other members. Genes: SAMN05444586_100123 (A0A1I6NPU7)

Pathway: molybdopterin biosynthesis (cofactor biosynthesis) in Acinetobacter bohemicus.
